L-phenylalanine biosynthesis in Pseudomonas viridiflava ICMP 13104

Class: Amino-acid biosynthesis. Proteins placed by automatic annotation (unreviewed entries).

Sub-pathway: phenylpyruvate from prephenate
Step 1 of 1: prephenate dehydratase (EC 4.2.1.51); chorismate mutase (EC 5.4.99.5). Genes: AO067_08690 (A0A0W0HUI2)
  prephenate + H(+) = 3-phenylpyruvate + CO2 + H2O [RHEA:21648]
  chorismate = prephenate [RHEA:13897]
